Organism: Populus trichocarpa
Source: MapMan bin assignment (PLAZA 5.0)

Protein kinase (2):
LOC7462284, LOC7463732

Alpha-AURORA kinase activator (3):
- LOC7478094 (protein TPX2)
- LOC7482134 (protein TPX2)
- LOC7479239 (protein TPX2)

SNARE vesicle fusion complex (13):
- LOC18096908 (novel plant SNARE 11)
- LOC18100210 (syntaxin-71)
- LOC18103896 (vesicle-associated membrane protein 722)
- LOC18110906 (vesicle-associated membrane protein 724)
- LOC7460516 (vesicle-associated membrane protein 722)
- LOC7467617 (syntaxin-71)
- LOC7469857 (syntaxin-related protein KNOLLE)
- LOC7481781 (vesicle-associated membrane protein 722)
- LOC7488622 (vesicle-associated membrane protein 722)
- LOC7489643 (syntaxin-related protein KNOLLE)
- LOC7493202 (vesicle-associated membrane protein 721)
- LOC7494099 (syntaxin-71)
- Potri.001G149200

Assembly protein (3):
- LOC7465807 (SNARE-interacting protein KEULE)
- LOC7464859 (protein transport Sec1a)
- LOC18094410 (SNARE-interacting protein KEULE)

Maturation factor (2):
- LOC7471865 (187-kDa microtubule-associated protein AIR9)
- LOC7487513 (187-kDa microtubule-associated protein AIR9)

Phragmoplastin (7):
- LOC18094218 (phragmoplastin DRP1E)
- LOC18105028 (phragmoplastin DRP1E)
- LOC7453905 (phragmoplastin DRP1E)
- LOC7459750 (phragmoplastin DRP1C)
- LOC7467082 (dynamin-related protein 5A)
- LOC7497251 (phragmoplastin DRP1B)
- LOC7497852 (dynamin-related protein 5A)

Phragmoplastin-interacting factor (1):
LOC18102736

MapMan bin: Cell cycle organisation > cytokinesis > cell-plate formation
Identifier: 13.4.2
Parent bin: Cell cycle organisation > cytokinesis
Child terms with annotated genes: Cell cycle organisation > cytokinesis > cell-plate formation > protein kinase (alpha-AURORA/AUR) (2); Cell cycle organisation > cytokinesis > cell-plate formation > alpha-AURORA kinase activator (TPXL2/3) (3); Cell cycle organisation > cytokinesis > cell-plate formation > SNARE cell-plate vesicle fusion complex (13); Cell cycle organisation > cytokinesis > cell-plate formation > cell-plate-SNARE assembly protein (SEC11/KEULE) (3); Cell cycle organisation > cytokinesis > cell-plate formation > cell plate maturation factor (AIR9) (2); Cell cycle organisation > cytokinesis > cell-plate formation > phragmoplastin (DRP1) (7); Cell cycle organisation > cytokinesis > cell-plate formation > phragmoplastin-interacting factor (PHIP1) (1)
